Pathway: Integrated stress response (ISR) signaling pathway - Orbus sturtevantii
KEGG pathway osv04156
Organism: Orbus sturtevantii (Prokaryotes > Bacteria > other Gammaproteobacteria > Orbus)
The steps and any description are KEGG's general ones. This genome's genes are matched to them by orthology.
Only part of this genome's gene assignments is listed here.
Class: Cellular Processes > Cell growth and death

## Genes
* dnaK (RHO12_08625): molecular chaperone DnaK [K04043]
* groL (RHO12_07900): chaperonin GroEL [K04077; EC 5.6.1.7]
* htpG (RHO12_00030): molecular chaperone HtpG [K04079]
